Organism: Novosphingobium chloroacetimidivorans. Proteins placed by automatic annotation (unreviewed entries).

Member: UDP-N-acetylglucosamine diphosphorylase (EC 2.7.7.23); glucosamine-1-phosphate N-acetyltransferase (EC 2.3.1.157). Genes: glmU (HNO88_000237, A0A7W7NVB0)
  N-acetyl-alpha-D-glucosamine 1-phosphate + UTP + H(+) = UDP-N-acetyl-alpha-D-glucosamine + diphosphate [RHEA:13509]
  alpha-D-glucosamine 1-phosphate + acetyl-CoA = N-acetyl-alpha-D-glucosamine 1-phosphate + CoA + H(+) [RHEA:13725]

Pathway: LPS lipid A biosynthesis (bacterial outer membrane biogenesis) in Novosphingobium chloroacetimidivorans.
